Pathway: Arginine and proline metabolism - Fructilactobacillus hinvesii
KEGG pathway fhin00330
Organism: Fructilactobacillus hinvesii (Prokaryotes > Bacteria > Bacilli > Fructilactobacillus)
Projected from a reference pathway through KEGG orthologs, so not all of it need apply to this organism.
Class: Metabolism > Amino acid metabolism

Reactions
* (S)-1-Pyrroline-5-carboxylate <=> L-Proline. L-Proline + NADP+ <=> (S)-1-Pyrroline-5-carboxylate + NADPH + H+ (R01251, EC 1.5.1.2). Catalysed by pyrroline-5-carboxylate reductase: proC (M3M39_00550).
* (S)-1-Pyrroline-5-carboxylate <=> L-Proline. L-Proline + NAD+ <=> (S)-1-Pyrroline-5-carboxylate + NADH + H+ (R01248, EC 1.5.1.2). Catalysed by pyrroline-5-carboxylate reductase: proC.
* Putrescine => N-Acetylputrescine. Acetyl-CoA + Putrescine <=> CoA + N-Acetylputrescine (R01154, EC 2.3.1.57). Catalysed by diamine N-acetyltransferase: M3M39_02115.
* Creatinine => N-Methylhydantoin. Creatinine + H2O <=> N-Methylhydantoin + Ammonia (R02922, EC 3.5.4.21). Catalysed by cytosine/creatinine deaminase: codA (M3M39_00420).
* L-1-Pyrroline-3-hydroxy-5-carboxylate => Hydroxyproline. Hydroxyproline + NAD+ <=> L-1-Pyrroline-3-hydroxy-5-carboxylate + NADH + H+ (R03291, EC 1.5.1.2). Catalysed by pyrroline-5-carboxylate reductase: proC.
* L-1-Pyrroline-3-hydroxy-5-carboxylate => Hydroxyproline. Hydroxyproline + NADP+ <=> L-1-Pyrroline-3-hydroxy-5-carboxylate + NADPH + H+ (R03293, EC 1.5.1.2). Catalysed by pyrroline-5-carboxylate reductase: proC.
* Peptide => L-Proline. Peptide + H2O <=> L-Proline + Peptide (R00135, EC 3.4.11.5). Catalysed by proline iminopeptidase: M3M39_02645.
